L-histidine degradation into L-glutamate in Salvator merianae

Class: Amino-acid degradation. Proteins placed by automatic annotation (unreviewed entries).

Sub-pathway: N-formimidoyl-L-glutamate from L-histidine
Step 1 of 3: histidine ammonia-lyase (EC 4.3.1.3). Genes: ENSSMRG00000011281.1 (A0A8D0C5N2)
  L-histidine = trans-urocanate + NH4(+) [RHEA:21232]
Step 2 of 3: urocanate hydratase (EC 4.2.1.49). Genes: ENSSMRG00000001185.1 (A0A8D0AZ64)
  4-imidazolone-5-propanoate = trans-urocanate + H2O [RHEA:13101]
Step 3 of 3: imidazolonepropionase (EC 3.5.2.7). Genes: ENSSMRG00000011278.1 (A0A8D0BY34)
  4-imidazolone-5-propanoate + H2O = N-formimidoyl-L-glutamate [RHEA:23660]

Not placed at a step:
Other members. Genes: ENSSMRG00000020977.1 (A0A8D0E6Y5)
